# Protein modification > phosphorylation > CMGC protein kinase superfamily > CK-II protein kinase heterodimer > catalytic subunit alpha

Organism: Cenchrus purpureus
Source: MapMan bin assignment (PLAZA 5.0)

Genes assigned to this bin (8):
GWHGAORA009721 GWHGAORA050826 GWHGAORA050836 GWHGAORA010422 GWHGAORA010262 GWHGAORA019730 GWHGAORA019723 GWHGAORA010286

Identifier: 18.4.3.9.1
Parent bin: Protein modification > phosphorylation > CMGC protein kinase superfamily > CK-II protein kinase heterodimer
